One subsystem of EMBL GEMs Virgibacillus subterraneus CGMCC 1 7734, a genome-scale metabolic model of Virgibacillus subterraneus CGMCC 1 7734: 14 reactions and 20 genes.
The model file names no subsystems; reactions are grouped by the subsystem or pathway that their identifiers have in BiGG, VMH, KEGG or MetaCyc, so a group may be only a fragment of its pathway.

reaction | equation | compartment | EC | gene rule | PMID
Aspartate kinase | L-Aspartate + ATP <=> 4-Phospho-L-aspartate + ADP | cytosol | 2.7.2.4 | WP_092504199.1 or WP_092504964.1 | -
Aspartate-semialdehyde dehydrogenase | L-Aspartate 4-semialdehyde + NADP+ + Phosphate <=> 4-Phospho-L-aspartate + H+ + NADPH | cytosol | 1.2.1.11 | WP_092504967.1 | -
L-allo-threonine dehydrogenase | L-Allo-threonine + NADP+ <=> L-2-Amino-3-oxobutanoate + H+ + NADPH | cytosol | 1.1.1.381 | WP_092503885.1 or WP_092505225.1 | -
Homoserine dehydrogenase (NADPH) | L-Homoserine + NADP+ <=> L-Aspartate 4-semialdehyde + H+ + NADPH | cytosol | 1.1.1.3 | WP_092502173.1 or WP_092502771.1 | -
Dihydrodipicolinate synthase | L-Aspartate 4-semialdehyde + Pyruvate => 2,3-Dihydrodipicolinate + H+ + 2 H2O | cytosol | - | WP_092502880.1 or WP_092504962.1 | -
Dihydrodipicolinate reductase (NADPH) | 2,3-Dihydrodipicolinate + H+ + NADPH => NADP+ + 2,3,4,5-Tetrahydrodipicolinate | cytosol | 1.3.1.26 | WP_092492725.1 | -
Tetrahydrodipicolinate succinylase | H2O + Succinyl-CoA + 2,3,4,5-Tetrahydrodipicolinate => CoA + N-Succinyl-2-L-amino-6-oxoheptanedioate | cytosol | 2.3.1.117 | WP_092491278.1 or WP_092503124.1 | -
Succinyldiaminopimelate transaminase | 2-Oxoglutarate + N-Succinyl-LL-2,6-diaminoheptanedioate <=> L-Glutamate + N-Succinyl-2-L-amino-6-oxoheptanedioate | cytosol | 2.6.1.17 | WP_092505868.1 | -
Homoserine kinase | ATP + L-Homoserine => ADP + H+ + O-Phospho-L-homoserine | cytosol | 2.7.1.39 | WP_092502775.1 | -
Threonine synthase | H2O + O-Phospho-L-homoserine => Phosphate + L-Threonine | cytosol | 4.2.3.1 | WP_092502773.1 or WP_092502836.1 or WP_092504613.1 | -
Succinyl-diaminopimelate desuccinylase | H2O + N-Succinyl-LL-2,6-diaminoheptanedioate => LL-2,6-Diaminoheptanedioate + Succinate | cytosol | 3.5.1.18 | - | -
Diaminopimelate epimerase | LL-2,6-Diaminoheptanedioate <=> Meso-2,6-Diaminoheptanedioate | cytosol | 5.1.1.7 | WP_092503309.1 | -
Diaminopimelate decarboxylase | Meso-2,6-Diaminoheptanedioate + H+ => CO2 + L-Lysine | cytosol | 4.1.1.20 | WP_092503905.1 | -
Lysine decarboxylase | H+ + L-Lysine => 1,5-Diaminopentane + CO2 | cytosol | 4.1.1.18 | WP_092506335.1 | -

Genes: WP_092504967.1, WP_092504199.1, WP_092504964.1, WP_092503885.1, WP_092505225.1, WP_092503905.1, WP_092503309.1, WP_092492725.1, WP_092502880.1, WP_092504962.1, WP_092502173.1, WP_092502771.1, WP_092502775.1, WP_092506335.1, WP_092505868.1, WP_092491278.1, WP_092503124.1, WP_092502773.1, WP_092502836.1, WP_092504613.1

Subsystem: Threonine and Lysine Metabolism